One subsystem of EMBL GEMs Alkaliflexus imshenetskii DSM 15055 Z 7010, a genome-scale metabolic model of Alkaliflexus imshenetskii DSM 15055 Z 7010: 38 reactions and 22 genes.
The model file names no subsystems; reactions are grouped by the subsystem or pathway that their identifiers have in BiGG, VMH, KEGG or MetaCyc, so a group may be only a fragment of its pathway.

1. Acetaldehyde reversible transport
   Acetaldehyde [extracellular space] <-> Acetaldehyde [cytosol]
   Genes: none (spontaneous)

2. L alanine reversible transport via proton symport
   L-Alanine [extracellular space] + H+ [extracellular space] <-> L-Alanine [cytosol] + H+ [cytosol]
   Genes: WP_026473201.1

3. Alanine-Sodium symporter
   L-Alanine [extracellular space] + Sodium [extracellular space] -> L-Alanine [cytosol] + Sodium [cytosol]
   Genes: WP_026473201.1

4. D arabinose reversible transport
   D Arabinose [extracellular space] <-> D Arabinose [cytosol]

5. L arganine reversible transport via proton symport
   L-Arginine [extracellular space] + H+ [extracellular space] -> L-Arginine [cytosol] + H+ [cytosol]
   Genes: WP_052345532.1

6. ARGtiDF
   L-Arginine [extracellular space] <-> L-Arginine [cytosol]
   Genes: WP_044117686.1

7. Choline transport via proton symport
   Choline [extracellular space] + H+ [extracellular space] <-> Choline [cytosol] + H+ [cytosol]

8. CO2 transporter via diffusion
   CO2 [extracellular space] <-> CO2 [cytosol]
   Genes: none (spontaneous)

9. Deoxyadenosine transport in via proton symport
   Deoxyadenosine [extracellular space] + H+ [extracellular space] -> Deoxyadenosine [cytosol] + H+ [cytosol]
   Genes: WP_026474414.1

10. Deoxycytidine transport in via proton symport
   Deoxycytidine [extracellular space] + H+ [extracellular space] -> Deoxycytidine [cytosol] + H+ [cytosol]
   Genes: WP_026474414.1

11. Deoxyuridine transport in via proton symport
   Deoxyuridine [extracellular space] + H+ [extracellular space] -> Deoxyuridine [cytosol] + H+ [cytosol]
   Genes: WP_026474414.1

12. Ethanolamine transport via diffusion  extracellular
   Ethanolamine [extracellular space] <-> Ethanolamine [cytosol]

13. L-fucose transport via proton symport
   L-Fucose [extracellular space] + H+ [extracellular space] <-> L-Fucose [cytosol] + H+ [cytosol]
   Genes: WP_044117986.1

14. D-glucose transport in via proton symport
   D-Glucose [extracellular space] + H+ [extracellular space] -> D-Glucose [cytosol] + H+ [cytosol]
   Genes: WP_026475409.1

15. Glycolate transport via proton symport, reversible
   Glycolate [extracellular space] + H+ [extracellular space] <-> Glycolate [cytosol] + H+ [cytosol]

16. Glycine reversible transport via proton symport
   Glycine [extracellular space] + H+ [extracellular space] <-> Glycine [cytosol] + H+ [cytosol]
   Genes: WP_026473201.1

17. Guanine reversible transport via proton symport
   Guanine [extracellular space] + H+ [extracellular space] -> Guanine [cytosol] + H+ [cytosol]
   Genes: WP_026474013.1

18. H2O transport via diffusion
   H2O [extracellular space] <-> H2O [cytosol]
   Genes: none (spontaneous)

19. H2St
   Hydrogen sulfide [extracellular space] <-> Hydrogen sulfide [cytosol]
   Genes: none (spontaneous)

20. Hypoxanthine reversible transport via proton symport
   H+ [extracellular space] + Hypoxanthine [extracellular space] -> H+ [cytosol] + Hypoxanthine [cytosol]
   Genes: WP_026474013.1

21. L-idonate transport via proton symport, reversible, EC 3.6.3
   H+ [extracellular space] + L-Idonate [extracellular space] <-> H+ [cytosol] + L-Idonate [cytosol]
   Genes: WP_026474582.1

22. Potassium reversible transport  via proton symport
   H+ [extracellular space] + Potassium [extracellular space] -> H+ [cytosol] + Potassium [cytosol]
   Genes: WP_026475088.1 or WP_084555913.1

23. Lactose transport via proton symport
   H+ [extracellular space] + Lactose [extracellular space] <-> H+ [cytosol] + Lactose [cytosol]

24. LYStiDF
   L-Lysine [extracellular space] <-> L-Lysine [cytosol]
   Genes: WP_044117686.1

25. Nicotinic acid transport
   Nicotinate [extracellular space] -> Nicotinate [cytosol]

26. Sodium proton antiporter  HNA is 11
   Sodium [cytosol] + H+ [extracellular space] -> H+ [cytosol] + Sodium [extracellular space]
   Genes: WP_026473006.1 or WP_026473007.1 or WP_026473008.1 or WP_026473010.1 or WP_026474195.1 or WP_052345175.1

27. Ammonia reversible transport
   Ammonium [extracellular space] <-> Ammonium [cytosol]
   Genes: WP_026475666.1 (can also be spontaneous)

28. NMN permease
   NMN [extracellular space] -> NMN [cytosol]
   Genes: WP_044118384.1

29. O2 transport  diffusion
   O2 [extracellular space] <-> O2 [cytosol]
   Genes: none (spontaneous)

30. Pantothenate sodium symporter
   Sodium [extracellular space] + (R)-Pantothenate [extracellular space] <-> Sodium [cytosol] + (R)-Pantothenate [cytosol]
   Genes: WP_084555802.1

31. Pyridoxine transport via diffusion
   Pyridoxine [extracellular space] <-> Pyridoxine [cytosol]

32. SO4t4 2
   2 Sodium [extracellular space] + Sulfate [extracellular space] -> 2 Sodium [cytosol] + Sulfate [cytosol]
   Genes: WP_026473346.1

33. Spermidine transport out via proton antiport
   Spermidine [cytosol] + H+ [extracellular space] -> H+ [cytosol] + Spermidine [extracellular space]

34. Uracil transport via facilated diffusion
   Uracil [extracellular space] <-> Uracil [cytosol]
   Genes: WP_044117663.1

35. Uridine transport in via proton symport
   H+ [extracellular space] + Uridine [extracellular space] -> H+ [cytosol] + Uridine [cytosol]
   Genes: WP_026474414.1

36. Xanthine reversible transport
   Xanthine [extracellular space] <-> Xanthine [cytosol]

37. Ornithine transport via diffusion
   Ornithine [extracellular space] <-> Ornithine [cytosol]
   Genes: WP_044117686.1

38. Putrescine/ornithine antiporter
   Ornithine [cytosol] + Putrescine [extracellular space] <-> Putrescine [cytosol] + Ornithine [extracellular space]
   Genes: WP_026473742.1

Genes: WP_026473201.1, WP_052345532.1, WP_044117686.1, WP_026474414.1, WP_044117986.1, WP_026475409.1, WP_026474013.1, WP_026474582.1, WP_026475088.1, WP_084555913.1, WP_026473006.1, WP_026473007.1, WP_026473008.1, WP_026473010.1, WP_026474195.1, WP_052345175.1, WP_026475666.1, WP_044118384.1, WP_084555802.1, WP_026473742.1, WP_026473346.1, WP_044117663.1

Subsystem: Transport, extracellular